Type V secretion system in Grimontia hollisae FDAARGOS 111

Genome GCF_001558255.2 (Gammaproteobacteria); 1 of 4 orthologous groups present.

- TamB, Autotransporter translocation and assembly protein TamB (COG2911): AL542_RS11690 (WP_005504107.1, 1240 aa)
Not found in this genome: FhaC (COG2831), Hia (COG5295), EstA (COG5571)
